Thiamine diphosphate biosynthesis in Tuwongella immobilis

Class: Cofactor biosynthesis. Proteins placed by automatic annotation (unreviewed entries).

Sub-pathway: thiamine phosphate from 4-amino-2-methyl-5-diphosphomethylpyrimidine and 4-methyl-5-(2-phosphoethyl)-thiazole
Step 1 of 1: thiamine phosphate synthase (EC 2.5.1.3). Genes: thiE (GMBLW1_16600, A0A6C2YL44)
  2-(2-carboxy-4-methylthiazol-5-yl)ethyl phosphate + 4-amino-2-methyl-5-(diphosphooxymethyl)pyrimidine + 2 H(+) = thiamine phosphate + CO2 + diphosphate [RHEA:47848]
  2-[(2R,5Z)-2-carboxy-4-methylthiazol-5(2H)-ylidene]ethyl phosphate + 4-amino-2-methyl-5-(diphosphooxymethyl)pyrimidine + 2 H(+) = thiamine phosphate + CO2 + diphosphate [RHEA:47844]
  4-methyl-5-(2-phosphooxyethyl)-thiazole + 4-amino-2-methyl-5-(diphosphooxymethyl)pyrimidine + H(+) = thiamine phosphate + diphosphate [RHEA:22328]

Sub-pathway: thiamine diphosphate from thiamine phosphate
Step 1 of 1: thiamine-phosphate kinase (EC 2.7.4.16). Genes: thiL (GMBLW1_05550, A0A6C2YQY9)
  thiamine phosphate + ATP = thiamine diphosphate + ADP [RHEA:15913]

Not placed at a step:
Member: phosphomethylpyrimidine synthase (EC 4.1.99.17). Genes: thiC (GMBLW1_13200, A0A6C2YM25)
  5-amino-1-(5-phospho-beta-D-ribosyl)imidazole + S-adenosyl-L-methionine = 4-amino-2-methyl-5-(phosphooxymethyl)pyrimidine + CO + 5'-deoxyadenosine + formate + L-methionine + 3 H(+) [RHEA:24840]
Member: thiazole synthase (EC 2.8.1.10). Genes: thiG (GMBLW1_51600, A0A6C2YSC0)
  [ThiS sulfur-carrier protein]-C-terminal-Gly-aminoethanethioate + 2-iminoacetate + 1-deoxy-D-xylulose 5-phosphate = [ThiS sulfur-carrier protein]-C-terminal Gly-Gly + 2-[(2R,5Z)-2-carboxy-4-methylthiazol-5(2H)-ylidene]ethyl phosphate + 2 H2O + H(+) [RHEA:26297]
Member: aminopyrimidine aminohydrolase (EC 3.5.99.2). Genes: GMBLW1_20600 (A0A6C2YJZ0)
  4-amino-5-aminomethyl-2-methylpyrimidine + H2O = 4-amino-5-hydroxymethyl-2-methylpyrimidine + NH4(+) [RHEA:31799]
  thiamine + H2O = 5-(2-hydroxyethyl)-4-methylthiazole + 4-amino-5-hydroxymethyl-2-methylpyrimidine + H(+) [RHEA:17509]
